One subsystem of EMBL GEMs Legionella rubrilucens WA 270A C2, a genome-scale metabolic model of Legionella rubrilucens WA 270A C2: 24 reactions and 7 genes.
The model file names no subsystems; reactions are grouped by the subsystem or pathway that their identifiers have in BiGG, VMH, KEGG or MetaCyc, so a group may be only a fragment of its pathway.

1. 3,4DHBZt2
   3,4-Dihydroxybenzoate [extracellular space] <=> 3,4-Dihydroxybenzoate [periplasm]
   Genes: WP_058532649.1

2. 3-methylbutanoic acid transport via diffusion (extracellular to periplasm)
   3-Methylbutanoic acid [extracellular space] <=> 3-Methylbutanoic acid [periplasm]
   Genes: WP_065235749.1

3. 4-Hydroxybenzoate transport (extracellular)
   4-Hydroxybenzoate [extracellular space] <=> 4-Hydroxybenzoate [periplasm]
   Genes: WP_065235749.1

4. Arsenate transporter (extracellular to periplasm)
   Arsenate [extracellular space] <=> Arsenate [periplasm]
   Genes: WP_065235749.1

5. Benzoate transport via diffusion (extracellular to periplasm)
   Benzoate [extracellular space] <=> Benzoate [periplasm]
   Genes: WP_065235749.1

6. Fatty acid (dodecanoate) transport via facilitated irreversible diffusion (extracellular to periplasm)
   Dodecanoate (n-C12:0) [extracellular space] => Dodecanoate (n-C12:0) [periplasm]
   Genes: WP_058531189.1

7. Fe-enterobactin transport via ton system (extracellular)
   Fe-enterobactin [extracellular space] + H+ [periplasm] => H+ [cytosol] + Fe-enterobactin [periplasm]

8. Guanine transport via diffusion (extracellular to periplasm)
   Guanine [extracellular space] <=> Guanine [periplasm]
   Genes: WP_065235749.1

9. Hexadecanoate transport via facilitated irreversible diffusion (extracellular to periplasm)
   Hexadecanoate (n-C16:0) [extracellular space] => Hexadecanoate (n-C16:0) [periplasm]
   Genes: WP_058531189.1

10. Hexadecenoate transport via facilitated irreversible diffusion (extracellular to periplasm)
   Hexadecenoate (n-C16:1) [extracellular space] => Hexadecenoate (n-C16:1) [periplasm]
   Genes: WP_058531189.1

11. 4-hydroxyphenylacetate transport via diffusion (extracellular to periplasm)
   4-Hydroxyphenylacetate [extracellular space] <=> 4-Hydroxyphenylacetate [periplasm]

12. Isobutyrate transport via diffusion (extracellular to periplasm)
   Isobutyrate [extracellular space] <=> Isobutyrate [periplasm]
   Genes: WP_065235749.1

13. KDO(2)-lipid IV A transport via vector (periplasm to extracellular)
   KDO(2)-lipid IV(A) [periplasm] => KDO(2)-lipid IV(A) [extracellular space]

14. Octadecanoate transport via facilitated irreversible diffusion (extracellular to periplasm)
   Octadecanoate (n-C18:0) [extracellular space] => Octadecanoate (n-C18:0) [periplasm]
   Genes: WP_058531189.1

15. Octadecenoate (n-C18:1) transport via facilitated irreversible diffusion (extracellular to periplasm)
   Octadecenoate (n-C18:1) [extracellular space] => Octadecenoate (n-C18:1) [periplasm]
   Genes: WP_058531189.1

16. Oxalate:Formate antiporter (extracellular to periplasm)
   Oxalate [extracellular space] <=> Oxalate [periplasm]
   Genes: WP_065235749.1

17. Salmochelin S4 Fe III transport via ton system extracellular
   H+ [periplasm] + Salmochelin-S4-Fe-III [extracellular space] => H+ [cytosol] + Salmochelin-S4-Fe-III [periplasm]

18. Toluene  outer membrane porin transport
   Toluene [extracellular space] <=> Toluene [periplasm]
   Genes: WP_065235749.1

19. Tetradecanoate transport via facilitated irreversible diffusion (extracellular to periplasm)
   Tetradecanoate (n-C14:0) [extracellular space] => Tetradecanoate (n-C14:0) [periplasm]
   Genes: WP_058531189.1

20. Tetradecenoate transport via facilitated irreversible diffusion (extracellular to periplasm)
   Tetradecenoate (n-C14:1) [extracellular space] => Tetradecenoate (n-C14:1) [periplasm]
   Genes: WP_058531189.1

21. Novobiocin transport via diffusion (extracellular to periplasm)
   Novobiocin [extracellular space] <=> Novobiocin [periplasm]
   Genes: none (spontaneous)

22. Novobiocin transport via TolC system
   H+ [periplasm] + Novobiocin [periplasm] => H+ [cytosol] + Novobiocin [extracellular space]
   Genes: (WP_058530233.1 and WP_058531136.1 and WP_058531468.1) or (WP_058531136.1 and WP_058531468.1 and WP_058531469.1)

23. Rifampin transport via diffusion (extracellular to periplasm)
   Rifampin [extracellular space] <=> Rifampin [periplasm]
   Genes: none (spontaneous)

24. Rifampin transport via TolC system
   H+ [periplasm] + Rifampin [periplasm] => H+ [cytosol] + Rifampin [extracellular space]
   Genes: (WP_058530233.1 and WP_058531136.1 and WP_058531468.1) or (WP_058531136.1 and WP_058531468.1 and WP_058531469.1)

Subsystem: Transport, Outer Membrane